EMBL GEMs Magnetospirillum magneticum AMB 1: Pentose phosphate pathway
Organism: Magnetospirillum magneticum AMB 1
7 reactions and 7 genes.
The model file names no subsystems; reactions are grouped by the subsystem or pathway that their identifiers have in BiGG, VMH, KEGG or MetaCyc, so a group may be only a fragment of its pathway.

- Alpha-D-Ribose 5-phosphate <=> D-Ribulose 5-phosphate in the cytosol. Ribose-5-phosphate isomerase (EC 5.3.1.6), encoded by WP_043744338.1.
- D-Ribulose 5-phosphate <=> D-Xylulose 5-phosphate in the cytosol. Ribulose 5-phosphate 3-epimerase (EC 5.1.3.1), encoded by WP_043743679.1.
- Alpha-D-Ribose 5-phosphate + D-Xylulose 5-phosphate <=> Glyceraldehyde 3-phosphate + Sedoheptulose 7-phosphate in the cytosol. Transketolase (EC 2.2.1.1), encoded by WP_011383791.1 or (WP_011382514.1 and WP_043742993.1).
- Glyceraldehyde 3-phosphate + Sedoheptulose 7-phosphate <=> D-Erythrose 4-phosphate + D-Fructose 6-phosphate in the cytosol. Transaldolase (EC 2.2.1.2), encoded by WP_043744864.1.
- Sedoheptulose 1,7-bisphosphate <=> Dihydroxyacetone phosphate + D-Erythrose 4-phosphate in the cytosol. Sedoheptulose 1,7-bisphosphate D-glyceraldehyde-3-phosphate-lyase (EC 4.1.2.13), no gene assigned.
- D-Erythrose 4-phosphate + D-Xylulose 5-phosphate <=> D-Fructose 6-phosphate + Glyceraldehyde 3-phosphate in the cytosol. Transketolase (EC 2.2.1.1), encoded by WP_011383791.1 or (WP_011382514.1 and WP_043742993.1).
- ATP + Sedoheptulose 7-phosphate => ADP + H+ + Sedoheptulose 1,7-bisphosphate in the cytosol. Phosphofructokinase (s7p) (EC 2.7.1.11), encoded by WP_011384698.1.